A KEGG organism pathway
Organism: Virgibacillus salarius (Prokaryotes > Bacteria > Bacilli > Virgibacillus)
The steps and any description are KEGG's general ones. This genome's genes are matched to them by orthology.
Only part of this genome's gene assignments is listed here.

Reactions:
- Benzoyl phosphate => Benzoate. Benzoyl phosphate + H2O <=> Benzoate + Orthophosphate (R01421, EC 3.6.1.7). Catalysed by acylphosphatase: PD280_16535.
- Crotonoyl-CoA => (S)-3-Hydroxybutanoyl-CoA. (S)-3-Hydroxybutanoyl-CoA <=> Crotonoyl-CoA + H2O (R03026, EC 4.2.1.17). Catalysed by enoyl-CoA hydratase: PD280_03565.

The pathway described above: Aminobenzoate degradation - Virgibacillus salarius
KEGG pathway vss00627
Class: Metabolism > Xenobiotics biodegradation and metabolism
